# Arl4c
Organism: Mus musculus (translated from human by orthology)
Evidence: text mining, prediction, high-throughput screens or automatic expansion of pathway diagrams; not curated as such by hand
Identifier: P61208
Protein name: ADP-ribosylation factor-like protein 4C

Text-mined or predicted regulation:
- E2f4 (Transcription factor E2F4) regulates transcription of Arl4c [HTRIdb, PAZAR, DoRothEA confidence D; PMID 17531812]
- Prdm14 (PR domain zinc finger protein 14) regulates transcription of Arl4c [PAZAR, DoRothEA confidence D; PMID 20953172]
- Transcription factors without a cited paper, each regulates transcription of Arl4c: Ascl1, Hoxa9, Myb, Stat5b [ReMap, DoRothEA confidence D]; Cebpa, Ctcf, E2f1, Egr1, Esr1, Ets1, Fos, Foxa1, Foxp1, Gata2, Gata3, Hnf4a, Mitf, Sox2, Stat1, Tal1, Tp53 [PAZAR, DoRothEA confidence D]; Maf [ARACNe-GTEx, ReMap, DoRothEA confidence C]; Runx1 [ARACNe-GTEx, HOCOMOCO, JASPAR, PAZAR, DoRothEA confidence B]; Tfap2c [ARACNe-GTEx, PAZAR, DoRothEA confidence D]